Vitamins and Cofactor Biosynthesis in Nocardiopsis alba ATCC BAA 2165
Subsystem of EMBL GEMs Nocardiopsis alba ATCC BAA 2165, a genome-scale metabolic model of Nocardiopsis alba ATCC BAA 2165. It holds 3 reactions and 3 genes.
The model file names no subsystems; reactions are grouped by the subsystem or pathway that their identifiers have in BiGG, VMH, KEGG or MetaCyc, so a group may be only a fragment of its pathway.

reaction | equation | compartment | EC | gene rule | PMID
ACPS: Acyl Carrier Protein Synthase | CoA + H2O → 2 H+ + Pantetheine 4'-phosphate + Adenosine 3',5'-bisphosphate | cytosol | 3.6.1.- | AC3XPO_RS00600 | -
MECDPDH4: 2C-methyl-D-erythritol 2,4 cyclodiphosphate dehydratase | 2-C-methyl-D-erythritol 2,4-cyclodiphosphate + H+ + Ferredoxin (reduced form 4:2) → 1-hydroxy-2-methyl-2-(E)-butenyl 4-diphosphate + H2O + Ferredoxin (oxidized form 4:2) | cytosol | - | ispG | -
PPNCL: Phosphopantothenate-cysteine ligase | D-4'-Phosphopantothenate + CTP + L-Cysteine → N-((R)-4-Phosphopantothenoyl)-L-cysteine + CDP + H+ + Phosphate | cytosol | 6.3.2.5 | coaBC | -